MapMan bin: Lipid metabolism > glycerolipid biosynthesis > phosphatidate > endoplasmic reticulum phosphatidate biosynthesis > glycerol-3-phosphate acyltransferase (GPAT9)
Species: Dioscorea dumetorum
Database: MapMan bin assignment (PLAZA 5.0)
Identifier: 5.2.1.2.3
Parent bin: Lipid metabolism > glycerolipid biosynthesis > phosphatidate > endoplasmic reticulum phosphatidate biosynthesis

Genes assigned to this bin (2):
- DDU509G0125
- DDU693G0868
